# Biosynthesis of various other secondary metabolites - Streptomyces aureoverticillatus
KEGG pathway saov00997
Organism: Streptomyces aureoverticillatus (Prokaryotes > Bacteria > Actinomycetota > Streptomyces)
Derived from the reference map by orthology, which does not show that the pathway is active here.
Class: Metabolism > Biosynthesis of other secondary metabolites

Paerucumarin biosynthesis, tyrosine => paerucumarin (module M01068, partly present)
1) L-Tyrosine => (2S)-3-(4-Hydroxyphenyl)-2-isocyanopropanoate. L-Tyrosine + D-Ribulose 5-phosphate <=> (2S)-3-(4-Hydroxyphenyl)-2-isocyanopropanoate + Hydroxyacetone + Formaldehyde + Orthophosphate + H2O (R12150, EC 4.1.99.24). Catalysed by L-tyrosine isonitrile synthase: G3H79_37810.
2) (2S)-3-(4-Hydroxyphenyl)-2-isocyanopropanoate => (2E)-3-(4-Hydroxyphenyl)-2-isocyanoprop-2-enoate. (2S)-3-(4-Hydroxyphenyl)-2-isocyanopropanoate + 2-Oxoglutarate + Oxygen <=> (2E)-3-(4-Hydroxyphenyl)-2-isocyanoprop-2-enoate + Succinate + CO2 + H2O (R12081, EC 1.14.20.9). Catalysed by L-tyrosine isonitrile desaturase/decarboxylase: G3H79_37805.
3) (2E)-3-(4-Hydroxyphenyl)-2-isocyanoprop-2-enoate => Paerucumarin. Reaction R12884. No gene is listed for this step.

Further reactions
- Dimethylallyl diphosphate + Isopentenyl diphosphate <=> Diphosphate + Geranyl diphosphate (R01658, EC 2.5.1.1). Catalysed by geranylgeranyl diphosphate synthase, type I: G3H79_04600, G3H79_11580, G3H79_26540, G3H79_33755.
- Geranyl diphosphate + Isopentenyl diphosphate <=> Diphosphate + trans,trans-Farnesyl diphosphate (R02003, EC 2.5.1.10). Catalysed by geranylgeranyl diphosphate synthase, type I: G3H79_04600, G3H79_11580, G3H79_26540, G3H79_33755.
- trans,trans-Farnesyl diphosphate + Isopentenyl diphosphate <=> Diphosphate + Geranylgeranyl diphosphate (R02061, EC 2.5.1.29). Catalysed by geranylgeranyl diphosphate synthase, type I: G3H79_04600, G3H79_11580, G3H79_26540, G3H79_33755.
